Organism: Burkholderia mayonis. Proteins placed by automatic annotation (unreviewed entries).

Sub-pathway: (S)-dihydroorotate from bicarbonate
Step 1 of 3: carbamoyl-phosphate synthase (glutamine-hydrolyzing) (EC 6.3.5.5); glutaminase (EC 3.5.1.2). Genes: carA (WS70_10975, A0A1B4FF32)
  hydrogencarbonate + L-glutamine + 2 ATP + H2O = carbamoyl phosphate + L-glutamate + 2 ADP + phosphate + 2 H(+) [RHEA:18633]
  L-glutamine + H2O = L-glutamate + NH4(+) [RHEA:15889]
Step 1 of 3: carbamoyl-phosphate synthase (glutamine-hydrolyzing) (EC 6.3.5.5); carbamoyl-phosphate synthase (ammonia) (EC 6.3.4.16). Genes: carB (WS70_10965, A0A1B4FFH5)
  hydrogencarbonate + L-glutamine + 2 ATP + H2O = carbamoyl phosphate + L-glutamate + 2 ADP + phosphate + 2 H(+) [RHEA:18633]
  hydrogencarbonate + NH4(+) + 2 ATP = carbamoyl phosphate + 2 ADP + phosphate + 2 H(+) [RHEA:18029]
Step 2 of 3: aspartate carbamoyltransferase (EC 2.1.3.2). Genes: pyrB (WS70_13710, A0A1B4FGC7), WS70_23440 (A0A1B4FM38)
  carbamoyl phosphate + L-aspartate = N-carbamoyl-L-aspartate + phosphate + H(+) [RHEA:20013]
Step 3 of 3: dihydroorotase (EC 3.5.2.3). Genes: pyrC (WS70_03185, A0A1B4FIM9)
  (S)-dihydroorotate + H2O = N-carbamoyl-L-aspartate + H(+) [RHEA:24296]

Sub-pathway: orotate from (S)-dihydroorotate (quinone route)
Step 1 of 1: dihydroorotate dehydrogenase (quinone) (EC 1.3.5.2). Genes: pyrD (WS70_09515, A0A1B4FEA5)
  (S)-dihydroorotate + a quinone = orotate + a quinol [RHEA:30187]

Sub-pathway: UMP from orotate
Step 1 of 2: orotate phosphoribosyltransferase (EC 2.4.2.10). Genes: pyrE (WS70_01375, A0A1B4FAH2)
  orotidine 5'-phosphate + diphosphate = orotate + 5-phospho-alpha-D-ribose 1-diphosphate [RHEA:10380]
Step 2 of 2: orotidine-5'-phosphate decarboxylase (EC 4.1.1.23). Genes: pyrF (WS70_02960, A0A1B4FBA0)
  orotidine 5'-phosphate + H(+) = UMP + CO2 [RHEA:11596]

Pathway: UMP biosynthesis via de novo pathway (pyrimidine metabolism) in Burkholderia mayonis.
